One subsystem of AGORA2 Corynebacterium ulcerans BR AD22, a genome-scale metabolic model of Corynebacterium ulcerans BR AD22, version 2.01: 13 reactions and 16 genes.

- 5-amino-1-(5-phospho-D-ribosyl)imidazole-4-carboxylate + proton → 5-amino-1-(5-phospho-D-ribosyl)imidazole + Carbon dioxide in the cytosol. 5aizc decarboxylase (EC 4.1.1.21), encoded by (CULC22_RS02755 and CULC22_RS02750) or CULC22_RS02750 or CULC22_RS02755. MetaNetX MNXR81638.
- 5-Hydroxyisourate + Water ⇌ 5-Hydroxy-2-oxo-4-ureido-2,5-dihydro-1H-imidazole-5-carboxylate + proton in the cytosol. 5-Hydroxyisourate amidohydrolase, encoded by WP_013911607.1 or CULC22_RS06295.
- Adenosine + Water + proton → Inosine + Ammonium in the cytosol. Adenosine Deaminase (EC 3.5.4.4), encoded by CULC22_RS02610 or WP_013910902.1. Rhea 24411; KEGG R01560; MetaNetX MNXR95432.
- Inosine + hydrogenphosphate ⇌ Hypoxanthine + alpha-D-Ribose 1-phosphate in the cytosol. Purine-Nucleoside Phosphorylase (Inosine) (EC 2.4.2.1, 2.4.2.15), encoded by CULC22_RS01045 or WP_013910614.1. Rhea 27649; KEGG R01863; MetaNetX MNXR103347.
- Deoxyinosine + hydrogenphosphate ⇌ 2-Deoxy-D-ribose 1-phosphate + Hypoxanthine in the cytosol. Purine-Nucleoside Phosphorylase (Deoxyinosine) (EC 2.4.2.1, 2.4.2.4), encoded by CULC22_RS01045 or WP_013910614.1. Rhea 27753; KEGG R02748; MetaNetX MNXR103348.
- 2-deoxyadenosine + hydrogenphosphate ⇌ 2-Deoxy-D-ribose 1-phosphate + Adenine in the cytosol. Purine-Nucleoside Phosphorylase (Deoxyadenosine) (EC 2.4.2.1), encoded by CULC22_RS01045 or WP_013910614.1. Rhea 27745; KEGG R02557; MetaNetX MNXR103344.
- Deoxyguanosine + hydrogenphosphate ⇌ 2-Deoxy-D-ribose 1-phosphate + Guanine in the cytosol. Purine-Nucleoside Phosphorylase (Deoxyguanosine) (EC 2.4.2.1, 2.4.2.4), encoded by CULC22_RS01045 or WP_013910614.1. Rhea 27741; KEGG R01969; MetaNetX MNXR103346.
- Guanine + Water + proton → Ammonium + Xanthine in the cytosol. Guanine Deaminase (EC 3.5.4.3), encoded by CULC22_RS02610 or WP_013910902.1. Rhea 14668; KEGG R01676; MetaNetX MNXR100464.
- 5-Phospho-alpha-D-ribose 1-diphosphate + Xanthine → Diphosphate + Xanthosine 5-phosphate in the cytosol. xanthine phosphoribosyltransferase (EC 2.4.2.22, 2.4.2.8), encoded by CULC22_RS10275 or CULC22_RS10495. KEGG R02142; MetaNetX MNXR105243.
- Water + O2 + Xanthine → Hydrogen peroxide + Urate in the cytosol. Xanthine:Oxygen Oxidoreductase (EC 1.17.3.2), encoded by WP_013910784.1. MetaNetX MNXR5352.
- Guanosine + hydrogenphosphate ⇌ Guanine + alpha-D-Ribose 1-phosphate in the cytosol. Purine-Nucleoside Phosphorylase (Guanosine) (EC 2.4.2.1, 2.4.2.15), encoded by CULC22_RS01045 or WP_013910614.1. Rhea 13236; KEGG R02147; MetaNetX MNXR103345.
- Nebularine + hydrogenphosphate ⇌ Purine + alpha-D-Ribose 1-phosphate in the cytosol. Purine nucleoside:orthophosphate ribosyltransferase, encoded by WP_013910614.1.
- Adenosine + Water → Adenine + D-ribose in the cytosol. adenosine hydrolase (EC 3.2.2.8), encoded by (WP_013912343.1 or CULC22_RS10160 or CULC22_RS06995) or (WP_013910951.1 or CULC22_RS02860). MetaNetX MNXR68287.

Subsystem: Purine catabolism